Gut microbiome atlas model msp_1870: Arginine and proline metabolism
Organism: unclassified Odoribacteraceae (metagenomic species pangenome msp_1870)
8 reactions.
The model file names no subsystems; reactions are grouped by the subsystem or pathway that their identifiers have in BiGG, VMH, KEGG or MetaCyc, so a group may be only a fragment of its pathway.

1. L-Arginine iminohydrolase, EC 3.5.3.6
   H2O + L-Arginine -> NH3 + Citrulline  (cytosol)

2. L-Arginine carboxy-lyase, EC 4.1.1.19
   L-Arginine + H+ -> CO2 + Agmatine  (cytosol)

3. Agmatine amidinohydrolase, EC 3.5.3.11
   H2O + Agmatine -> Urea + Putrescine  (cytosol)

4. putrescine:2-oxoglutarate aminotransferase, EC 2.6.1.29, 2.6.1.82
   2-Oxoglutarate + Putrescine <-> L-Glutamate + 4-Aminobutanal  (cytosol)

5. Agmatine iminohydrolase, EC 3.5.3.12
   H2O + Agmatine -> NH3 + N-Carbamoylputrescine  (cytosol)

6. N-Carbamoylputrescine amidohydrolase, EC 3.5.1.53
   H2O + 2 H+ + N-Carbamoylputrescine -> CO2 + NH3 + Putrescine  (cytosol)

7. L-Ornithine ammonia-lyase(cyclizing), EC 4.3.1.12
   Ornithine -> NH3 + H+ + L-Proline  (cytosol)

8. alpha-Aminobutyryl histidine hydrolase, EC 3.4.13.3
   H2O + Homocarnosine <-> L-Histidine + GABA  (cytosol)